Osteopontin signaling
Rattus norvegicus pathway, WikiPathways WP1434
This pathway was inferred from Homo sapiens pathway WP1434.gpml (WP1434_r137536) with a 100.0% conversion rate.
Classified as: signaling pathway pertinent to development; signaling pathway

Study of regulation of promatrix metalloproteinase-9 (MMP-9) by osteopontin (OPN) through IKK signaling pathway.


Proteins on this pathway have targeted assays available via the CPTAC Assay Portal.

Steps of the pathway:
- Spp1 -> Itgav:Itgb3 complex
- Itgav:Itgb3 complex -> Map3k14
- Map3k14 -> P (Map2k1)
- Map3k14 -> Map3k14
- P (Map2k1) -> P (Mapk1, ERK1)
- P (Mapk1, ERK1) -> IkBa; P (Rela, Nfkb1)
- IkBa; P (Rela, Nfkb1) -> (Rela, Nfkb1)
- (Rela, Nfkb1) -> (Nfkb1, Rela)
- (Nfkb1, Rela) -> Pro - MMP-9
- (Nfkb1, Rela) -> Plau
- Pro - MMP-9 -> Mmp9
- Map3k14 -> IkBa

Also drawn, without a connecting line: IkBa (Rela, Nfkb1)

Gene products (13): Rela, Chuk, Plau, Mapk1, Ikbkb, Map2k1, Nfkb1, Map3k14, Itgav, Itgb3, Mmp9, Spp1, ERK1

Diagram labels: IkBa degradation; MMP-9 mRNA; uPA mRNA
References:
- Das R et al. (2005) Osteopontin: it's role in regulation of cell motility and nuclear factor kappa B-mediated urokinase type plasminogen activator expression. IUBMB Life. PMID 16012053